A KEGG organism pathway
Organism: Deinococcus sonorensis (Prokaryotes > Bacteria > Deinococcota > Deinococcus)
Genes are placed on KEGG's reference pathway by orthology. The organism may not use every step.
Only part of this genome's gene assignments is listed here.

Genes:
  ABOD76_17765: glycoside hydrolase family 2 TIM barrel-domain containing protein [K01190; EC 3.2.1.23]

This pathway is Other glycan degradation - Deinococcus sonorensis.
KEGG pathway dsc00511
Class: Metabolism > Glycan biosynthesis and metabolism
